Organism: Neptuniibacter caesariensis. Proteins placed by automatic annotation (unreviewed entries).

Sub-pathway: L-histidine from 5-phospho-alpha-D-ribose 1-diphosphate
Step 1 of 9: ATP phosphoribosyltransferase (EC 2.4.2.17). Genes: hisG (MED92_01654, A0A7U8C6D2)
  1-(5-phospho-beta-D-ribosyl)-ATP + diphosphate = 5-phospho-alpha-D-ribose 1-diphosphate + ATP [RHEA:18473]
Step 2 of 9: phosphoribosyl-ATP diphosphatase (EC 3.6.1.31). Genes: hisE (MED92_05213, A0A7U8C6I9)
  1-(5-phospho-beta-D-ribosyl)-ATP + H2O = 1-(5-phospho-beta-D-ribosyl)-5'-AMP + diphosphate + H(+) [RHEA:22828]
Step 3 of 9: phosphoribosyl-AMP cyclohydrolase (EC 3.5.4.19); phosphoribosyl-ATP diphosphatase (EC 3.6.1.31). Genes: hisI (MED92_00075, A0A7U8C4E8)
  1-(5-phospho-beta-D-ribosyl)-5'-AMP + H2O = 1-(5-phospho-beta-D-ribosyl)-5-[(5-phospho-beta-D-ribosylamino)methylideneamino]imidazole-4-carboxamide [RHEA:20049]
  1-(5-phospho-beta-D-ribosyl)-ATP + H2O = 1-(5-phospho-beta-D-ribosyl)-5'-AMP + diphosphate + H(+) [RHEA:22828]
Step 5 of 9: imidazole glycerol-phosphate synthase (EC 4.3.2.10). Genes: hisF (MED92_06453, A0A7U8C717)
  5-[(5-phospho-1-deoxy-D-ribulos-1-ylimino)methylamino]-1-(5-phospho-beta-D-ribosyl)imidazole-4-carboxamide + L-glutamine = D-erythro-1-(imidazol-4-yl)glycerol 3-phosphate + 5-amino-1-(5-phospho-beta-D-ribosyl)imidazole-4-carboxamide + L-glutamate + H(+) [RHEA:24793]
Step 5 of 9: imidazole glycerol-phosphate synthase (EC 4.3.2.10); glutaminase (EC 3.5.1.2). Genes: hisH (MED92_06448, A0A7U8GTW6)
  5-[(5-phospho-1-deoxy-D-ribulos-1-ylimino)methylamino]-1-(5-phospho-beta-D-ribosyl)imidazole-4-carboxamide + L-glutamine = D-erythro-1-(imidazol-4-yl)glycerol 3-phosphate + 5-amino-1-(5-phospho-beta-D-ribosyl)imidazole-4-carboxamide + L-glutamate + H(+) [RHEA:24793]
  L-glutamine + H2O = L-glutamate + NH4(+) [RHEA:15889]
Step 6 of 9: imidazoleglycerol-phosphate dehydratase (EC 4.2.1.19). Genes: hisB (MED92_06443, A0A7U8CAA7)
  D-erythro-1-(imidazol-4-yl)glycerol 3-phosphate = 3-(imidazol-4-yl)-2-oxopropyl phosphate + H2O [RHEA:11040]
Step 7 of 9: histidinol-phosphate transaminase (EC 2.6.1.9). Genes: hisC (MED92_11124, A0A7U8C4W8), hisC (MED92_16210, A0A7U8GQY8)
  L-histidinol phosphate + 2-oxoglutarate = 3-(imidazol-4-yl)-2-oxopropyl phosphate + L-glutamate [RHEA:23744]
Step 9 of 9: histidinol dehydrogenase (EC 1.1.1.23). Genes: hisD (MED92_01659, A0A7U8GSH2)
  L-histidinol + 2 NAD(+) + H2O = L-histidine + 2 NADH + 3 H(+) [RHEA:20641]

Not placed at a step:
Other members. Genes: hisZ (MED92_00510, A0A7U8C5Q2)

Pathway: L-histidine biosynthesis (amino-acid biosynthesis) in Neptuniibacter caesariensis.
